L-phenylalanine biosynthesis in Lepidopterella palustris CBS 459.81

Class: Amino-acid biosynthesis. Proteins placed by automatic annotation (unreviewed entries).

Sub-pathway: phenylpyruvate from prephenate
Step 1 of 1: prephenate dehydratase (EC 4.2.1.51). Genes: K432DRAFT_423950 (A0A8E2EEY0)
  prephenate + H(+) = 3-phenylpyruvate + CO2 + H2O [RHEA:21648]
